Pathway: C5-Branched dibasic acid metabolism - Mesoterricola sediminis
KEGG pathway msea00660
Organism: Mesoterricola sediminis (Prokaryotes > Bacteria > Acidobacteriota > Mesoterricola)
The steps and any description are KEGG's general ones. This genome's genes are matched to them by orthology.
Class: Metabolism > Carbohydrate metabolism

Isoleucine biosynthesis, pyruvate => 2-oxobutanoate (module M00535, partly present):
1) Pyruvate => (R)-2-Methylmalate. Reaction R07399. No gene is listed for this step.
2) (R)-2-Methylmalate <=> 2-Methylmaleate. (R)-2-Methylmalate <=> 2-Methylmaleate + H2O (R03896, EC 4.2.1.35). Catalysed by 3-isopropylmalate/(R)-2-methylmalate dehydratase large subunit: METESE_02280, leuC_1 (METESE_10180), leuC_2 (METESE_34720); 3-isopropylmalate/(R)-2-methylmalate dehydratase small subunit: METESE_02290, leuD_1 (METESE_10170), leuD_2 (METESE_34710).
3) 2-Methylmaleate <=> D-erythro-3-Methylmalate. 2-Methylmaleate + H2O <=> D-erythro-3-Methylmalate (R03898, EC 4.2.1.35). Catalysed by 3-isopropylmalate/(R)-2-methylmalate dehydratase large subunit: METESE_02280, leuC_1, leuC_2; 3-isopropylmalate/(R)-2-methylmalate dehydratase small subunit: METESE_02290, leuD_1, leuD_2.
4) D-erythro-3-Methylmalate <=> 2-Oxobutanoate. 2-Oxobutanoate + CO2 + NADH + H+ <=> D-erythro-3-Methylmalate + NAD+ (R00994, EC 1.1.1.85). Catalysed by 3-isopropylmalate dehydrogenase: leuB (METESE_34730).

Further reactions:
* Pyruvate => (S)-2-Acetolactate. (S)-2-Acetolactate + CO2 <=> 2 Pyruvate (R00226, EC 2.2.1.6). Catalysed by acetolactate synthase I/II/III large subunit: METESE_01920, ilvB (METESE_34670); acetolactate synthase I/III small subunit: METESE_34680.
* Itaconate <=> Itaconyl-CoA. ATP + Itaconate + CoA <=> ADP + Orthophosphate + Itaconyl-CoA (R02404, EC 6.2.1.5). Catalysed by succinyl-CoA synthetase alpha subunit: sucD (METESE_19960); succinyl-CoA synthetase beta subunit: sucC (METESE_19980).
